A KEGG organism pathway
Organism: Corynebacterium glucuronolyticum (Prokaryotes > Bacteria > Actinomycetota > Corynebacterium)
The steps and any description are KEGG's general ones. This genome's genes are matched to them by orthology.

[Interactions and regulation (reference wiring, genes placed by orthology)]
* Orthophosphate is linked to I6J20_07885 [senX3] (relation type not given).
* I6J20_07885 [senX3] activates I6J20_07880 [regX3] by phosphorylation.
* I6J20_07880 [regX3] induces expression of phoA, pstS and I6J20_07885 [senX3].
* I6J20_05865 [mprB] activates I6J20_05870 [mprA] by phosphorylation.
* I6J20_05870 [mprA] induces expression of I6J20_05860 [pepD].
* I6J20_06635 [mtrB] activates I6J20_06640 [mtrA] by phosphorylation.
* I6J20_06640 [mtrA] induces expression of dnaA.

[Genes]
* phoA (I6J20_09740): alkaline phosphatase [K01077; EC 3.1.3.1]
* I6J20_08825: alkaline phosphatase D family protein [K01113; EC 3.1.3.1]
* I6J20_10465: alkaline phosphatase D family protein [K01113; EC 3.1.3.1]
* I6J20_07885: two-component sensor histidine kinase [K07768; EC 2.7.13.3]
* I6J20_07880: response regulator transcription factor [K07776]
* pstS (I6J20_12375): phosphate ABC transporter substrate-binding protein PstS [K02040]
* I6J20_03380: heme A synthase [K02259; EC 1.17.99.9]
* I6J20_05865: HAMP domain-containing histidine kinase [K07653; EC 2.7.13.3]
* I6J20_05870: response regulator transcription factor [K07669]
* I6J20_05860: trypsin-like peptidase domain-containing protein [K08372; EC 3.4.21.-]
* I6J20_06635: HAMP domain-containing histidine kinase [K07654; EC 2.7.13.3]
* I6J20_06640: response regulator transcription factor [K07670]
* dnaA (I6J20_10015): chromosomal replication initiator protein DnaA [K02313]
* I6J20_08645: ABC transporter ATP-binding protein [K20485]
* I6J20_05910: CoA ester lyase [K01644; EC 4.1.3.34]
* I6J20_08140: TadA family conjugal transfer-associated ATPase [K02283; EC 7.4.2.8]
* I6J20_08135: hypothetical protein [K12510]
* I6J20_01410: glutamine synthetase [K01915; EC 6.3.1.2]
* glnA (I6J20_01510): type I glutamate--ammonia ligase [K01915; EC 6.3.1.2]
* I6J20_05720: C4-dicarboxylate transporter DctA [K11103]
* I6J20_12520: hydrogenase small subunit [K06282; EC 1.12.99.6]
* I6J20_12525: nickel-dependent hydrogenase large subunit [K06281; EC 1.12.99.6]
* I6J20_08190: Crp/Fnr family transcriptional regulator [K10914]
* I6J20_01245: glutaminase [K01425; EC 3.5.1.2]
* I6J20_01325: low molecular weight phosphotyrosine protein phosphatase [K25307; EC 3.1.3.48]
* wecB (I6J20_08945): UDP-N-acetylglucosamine 2-epimerase (non-hydrolyzing) [K01791; EC 5.1.3.14]

This pathway is Two-component system - Corynebacterium glucuronolyticum.
KEGG pathway cglu02020
Class: Environmental Information Processing > Signal transduction
